5-phospho-alpha-D-ribose 1-diphosphate biosynthesis in Jeotgalibaca arthritidis

Class: Metabolic intermediate biosynthesis. Proteins placed by automatic annotation (unreviewed entries).

Sub-pathway: 5-phospho-alpha-D-ribose 1-diphosphate from D-ribose 5-phosphate (route I)
Step 1 of 1: ribose-phosphate diphosphokinase (EC 2.7.6.1). Genes: prs (G7057_03075, A0A6G7K8I8)
  D-ribose 5-phosphate + ATP = 5-phospho-alpha-D-ribose 1-diphosphate + AMP + H(+) [RHEA:15609]

Not placed at a step:
Member: phosphopentomutase (EC 5.4.2.7). Genes: deoB (G7057_10380, A0A6G7KBZ9)
  2-deoxy-alpha-D-ribose 1-phosphate = 2-deoxy-D-ribose 5-phosphate [RHEA:27658]
  alpha-D-ribose 1-phosphate = D-ribose 5-phosphate [RHEA:18793]
